EMBL GEMs Thauera terpenica 58Eu: Amino acids and related molecules
Organism: Thauera terpenica 58Eu
10 reactions and 6 genes.
The model file names no subsystems; reactions are grouped by the subsystem or pathway that their identifiers have in BiGG, VMH, KEGG or MetaCyc, so a group may be only a fragment of its pathway.

reaction | equation | compartment | EC | gene rule | PMID
Arginase | L-Arginine + H2O → Urea + L Ornithine | cytosol | 3.5.3.1 | WP_021247576.1 | -
Ornithine carbamoyltransferase | Carbamoyl phosphate + L Ornithine ⇌ L-Citrulline + H+ + Phosphate | cytosol | 2.1.3.3 | - | -
Dihydroxy acid dehydratase  2 3 dihydroxy 3 methylpentanoate | (R)-2,3-Dihydroxy-3-methylpentanoate → H2O + R 2 Oxo 3 methylpentanoate | cytosol | - | - | -
Isoleucine dehydrogenase | H2O + L-Isoleucine + NAD+ ⇌ H+ + NADH + Ammonium + R 2 Oxo 3 methylpentanoate | cytosol | 1.4.1.20, 1.4.1.9 | WP_021249701.1 | -
Gamma glutamyltransferase | Reduced glutathione + H2O ⇌ Cys-Gly + L-Glutamate | extracellular space | 3.4.19, 3.4.19.13 | WP_021250362.1 | -
Histidinol phosphate transaminase | L-Glutamate + 3-(Imidazol-4-yl)-2-oxopropyl phosphate → 2-Oxoglutarate + H+ + L-Histidinol phosphate | cytosol | 2.6.1.9 | WP_021251162.1 | -
L methionine R oxide reductase  trdrd | Reduced thioredoxin + L methionine R oxide → H2O + L-Methionine + Oxidized thioredoxin | cytosol | - | WP_021249183.1 | -
L methionine R oxide  H2O2 | Hydrogen peroxide + L-Methionine → H2O + L methionine R oxide | cytosol | - | WP_021249183.1 | -
L methionine S oxide reductase  H2O2 | Hydrogen peroxide + L-Methionine → H2O + L Methionine S oxide | cytosol | - | WP_031347470.1 | -
L methionine S oxide reductase  trdrd | Reduced thioredoxin + L Methionine S oxide → H2O + L-Methionine + Oxidized thioredoxin | cytosol | 1.8.4.13, 1.8.4.14 | WP_031347470.1 | -

Genes: WP_021247576.1, WP_021250362.1, WP_021251162.1, WP_021249701.1, WP_021249183.1, WP_031347470.1